Glutathione metabolism in Burkholderia reimsis

Class: Sulfur metabolism. Proteins placed by automatic annotation (unreviewed entries).

Member: gamma-glutamyltransferase (EC 2.3.2.2); glutathione gamma-glutamate hydrolase (EC 3.4.19.13). Genes: ggt (DPV79_18120, A0A365QVT0), ggt (DPV79_09065, A0A365QZ07)
  an N-terminal (5-L-glutamyl)-[peptide] + an alpha-amino acid = 5-L-glutamyl amino acid + an N-terminal L-alpha-aminoacyl-[peptide] [RHEA:23904]
  glutathione + H2O = L-cysteinylglycine + L-glutamate [RHEA:28807]
  an S-substituted glutathione + H2O = an S-substituted L-cysteinylglycine + L-glutamate [RHEA:59468]
